Cell surface interactions at the vascular wall

Organism: Caenorhabditis elegans
Source: Reactome R-CEL-202733; GO: leukocyte migration (GO:0050900)

Inferred computationally, by protein orthology, from the curated human pathway; names of forms and residue numbers follow that pathway's proteins.

Evidence (PubMed): 8578462, 14615387, 10798271, 17525755, 16115029, 11282294

Parent pathway: Hemostasis
Sub-pathways:
- Tie2 Signaling
- Basigin interactions

Steps (the source gives no order):

Step 1. Integrin alpha5beta1 binds FN1 dimer
Inputs: Integrin alpha5beta1 [plasma membrane] + Mn2+ [extracellular region] + FN1 dimer [extracellular region]
Outputs: Integrin alpha5beta1:FN1 dimer [plasma membrane]
Where:
  Integrin alpha5beta1 = complex of pat-2, pat-3
  FN1 dimer = complex of 2 FN1(32-2477) (C18E9.7)
  Integrin alpha5beta1:FN1 dimer = complex of Integrin alpha5beta1, Mn2+, FN1 dimer
Evidence (PubMed): 1677003, 1532572, 15721307, 2380248, 7587632, 19285555, 8314844, 17167768, 10801899, 16258728, 9159220, 7626807, 12415008, 20690820, 8565074
Follows, from another pathway: FN1 dimerizes (in Fibronectin matrix formation)
Leads on, in another pathway, to: FN1 aggregation (in Fibronectin matrix formation)

Step 2. E-selectin binds E-selectin ligand
Inputs: 2 GLG1 (F14E5.2) + cfh-1
Outputs: 2xSELE ligands:SELE
Compartment: plasma membrane
Where:
  2xSELE ligands:SELE = complex of 2 GLG1 (F14E5.2), cfh-1
Evidence (PubMed): 8786319, 7509040, 12763924, 11402070, 21659548, 7538120

Step 3. ITGA4:ITGB1 binds natalizumab
Inputs: ITGA4:ITGB1 [plasma membrane] + AN100226 (6591) [extracellular region]
Outputs: ITGA4:ITGB1:natalizumab [plasma membrane]
Where:
  ITGA4:ITGB1 = complex of pat-3, ina-1
  ITGA4:ITGB1:natalizumab = complex of ITGA4:ITGB1, AN100226 (6591)
Evidence (PubMed): 15851719, 15293871

Participating genes (sub-pathways included) (35): 6591, C18E9.7, F14E5.2, T15B7.1, W03A5.1, aap-1, age-1, cav-1, cav-2, cfh-1, cyn-4, ensh-1, gem-1, ina-1, let-60, mct-2, mct-3, mct-4, mct-5, mct-6, ncam-1, nkb-1, nkb-2, nkb-3, pat-2, pat-3, rig-3, rig-6, sem-5, slcf-1, sos-1, wrk-1, zig-1, zig-11, zmp-2